Monobactam biosynthesis - Bacteroides caecimuris
KEGG pathway bcae00261
Organism: Bacteroides caecimuris (Prokaryotes > Bacteria > Bacteroidota > Bacteroides)
Derived from the reference map by orthology, which does not show that the pathway is active here.
Only part of this genome's gene assignments is listed here.
Class: Metabolism > Biosynthesis of other secondary metabolites

[Reactions]
* L-Aspartate => 4-Phospho-L-aspartate. ATP + L-Aspartate <=> ADP + 4-Phospho-L-aspartate (R00480, EC 2.7.2.4). Catalysed by aspartate kinase: A4V03_11080; bifunctional aspartokinase / homoserine dehydrogenase 1: A4V03_14610.
* Sulfate => Adenylyl sulfate. ATP + Sulfate <=> Diphosphate + Adenylyl sulfate (R00529, EC 2.7.7.4). Catalysed by sulfate adenylyltransferase subunit 1: A4V03_06650; sulfate adenylyltransferase subunit 2: A4V03_06645.
* Pyruvate + L-Aspartate 4-semialdehyde => (2S,4S)-4-Hydroxy-2,3,4,5-tetrahydrodipicolinate. L-Aspartate 4-semialdehyde + Pyruvate <=> (2S,4S)-4-Hydroxy-2,3,4,5-tetrahydrodipicolinate + H2O (R10147, EC 4.3.3.7). Catalysed by 4-hydroxy-tetrahydrodipicolinate synthase: A4V03_08440.
* (2S,4S)-4-Hydroxy-2,3,4,5-tetrahydrodipicolinate => 2,3,4,5-Tetrahydrodipicolinate. 2,3,4,5-Tetrahydrodipicolinate + NAD+ + H2O <=> (2S,4S)-4-Hydroxy-2,3,4,5-tetrahydrodipicolinate + NADH + H+ (R04198, EC 1.17.1.8). Catalysed by 4-hydroxy-tetrahydrodipicolinate reductase: A4V03_18865.
* (2S,4S)-4-Hydroxy-2,3,4,5-tetrahydrodipicolinate => 2,3,4,5-Tetrahydrodipicolinate. 2,3,4,5-Tetrahydrodipicolinate + NADP+ + H2O <=> (2S,4S)-4-Hydroxy-2,3,4,5-tetrahydrodipicolinate + NADPH + H+ (R04199, EC 1.17.1.8). Catalysed by 4-hydroxy-tetrahydrodipicolinate reductase: A4V03_18865.

[Other genes on the map]
* A4V03_00360: aspartate-semialdehyde dehydrogenase [K00133; EC 1.2.1.11]
